A KEGG organism pathway
Organism: Phycicoccus sp. HDW14 (Prokaryotes > Bacteria > Actinomycetota > Phycicoccus)
Genes are placed on KEGG's reference pathway by orthology. The organism may not use every step.

Reactions
5-Aminopentanoate <=> 5-Oxopentanoate. 5-Aminopentanoate + 2-Oxoglutarate <=> 5-Oxopentanoate + L-Glutamate (R02274, EC 2.6.1.48). Catalysed by 4-aminobutyrate aminotransferase / (S)-3-amino-2-methylpropionate transaminase / 5-aminovalerate transaminase: gabT (G7075_13090).
5-Oxopentanoate <=> Glutarate. 5-Oxopentanoate + NAD+ + H2O <=> Glutarate + NADH + H+ (R02401, EC 1.2.1.20). Catalysed by succinate-semialdehyde dehydrogenase / glutarate-semialdehyde dehydrogenase: G7075_03810, G7075_11615.
(S)-2-Hydroxyglutarate => 2-Oxoglutarate. (S)-2-Hydroxyglutarate + Quinone <=> 2-Oxoglutarate + Hydroquinone (R12217, EC 1.1.5.13). Catalysed by (S)-2-hydroxyglutarate dehydrogenase: lhgO (G7075_01395).
Glutaryl-CoA => Crotonoyl-CoA. Glutaryl-CoA + Electron-transferring flavoprotein <=> Crotonoyl-CoA + Reduced electron-transferring flavoprotein + CO2 (R02488, EC 1.3.8.6). Catalysed by glutaryl-CoA dehydrogenase: G7075_15395.
Crotonoyl-CoA => (S)-3-Hydroxybutanoyl-CoA. (S)-3-Hydroxybutanoyl-CoA <=> Crotonoyl-CoA + H2O (R03026, EC 4.2.1.17). Catalysed by enoyl-CoA hydratase: G7075_02915.
Acetoacetyl-CoA => Acetyl-CoA. 2 Acetyl-CoA <=> CoA + Acetoacetyl-CoA (R00238, EC 2.3.1.9). Catalysed by acetyl-CoA C-acetyltransferase: G7075_02775, G7075_05975, G7075_12030.
Enzyme N6-(dihydrolipoyl)lysine => Enzyme N6-(lipoyl)lysine. Enzyme N6-(dihydrolipoyl)lysine + NAD+ <=> Enzyme N6-(lipoyl)lysine + NADH + H+ (R07618, EC 1.8.1.4). Catalysed by dihydrolipoyl dehydrogenase: lpdA (G7075_05140), lpdA (G7075_09085).
(3S)-3,6-Diaminohexanoate <=> (3S,5S)-3,5-Diaminohexanoate (R03275, EC 5.4.3.3). Catalysed by beta-lysine 5,6-aminomutase alpha subunit: G7075_06385; beta-lysine 5,6-aminomutase beta subunit: G7075_06380.
(3S,5S)-3,5-Diaminohexanoate <=> (S)-5-Amino-3-oxohexanoic acid. (3S,5S)-3,5-Diaminohexanoate + H2O + NAD+ <=> (S)-5-Amino-3-oxohexanoic acid + Ammonia + NADH + H+ (R03349, EC 1.4.1.11). Catalysed by L-erythro-3,5-diaminohexanoate dehydrogenase: G7075_06415.
(S)-5-Amino-3-oxohexanoic acid => Acetoacetate + L-3-Aminobutyryl-CoA. (S)-5-Amino-3-oxohexanoic acid + Acetyl-CoA <=> L-3-Aminobutyryl-CoA + Acetoacetate (R10564, EC 2.3.1.247). Catalysed by 3-keto-5-aminohexanoate cleavage enzyme: G7075_13940.
L-Lysine => N6-(L-1,3-Dicarboxypropyl)-L-lysine. N6-(L-1,3-Dicarboxypropyl)-L-lysine + NAD+ + H2O <=> L-Lysine + 2-Oxoglutarate + NADH + H+ (R00715, EC 1.5.1.7). Catalysed by saccharopine dehydrogenase (NAD+, L-lysine forming): G7075_01900.
D-Lysine <=> (2R,5S)-2,5-Diaminohexanoate (R02852, EC 5.4.3.3). Catalysed by beta-lysine 5,6-aminomutase alpha subunit: G7075_06385; beta-lysine 5,6-aminomutase beta subunit: G7075_06380.

This pathway is Lysine degradation - Phycicoccus sp. HDW14.
KEGG pathway phw00310
Class: Metabolism > Amino acid metabolism
